phaeogem Chordaria linearis: S-adenosyl-L-methionine cycle II
Organism: Chordaria linearis
3 reactions and 5 genes.

- S-adenosyl-L-homocysteine + H2O -> L-homocysteine + adenosine in the cytosol. S-Adenosyl-L-homocysteine hydrolase, encoded by (C_linearis_contig61_13428_1) or (C_linearis_contig10_605_1).
- 5-methyltetrahydropteroyl tri-L-glutamate + L-homocysteine -> tetrahydropteroyl tri-L-glutamate + L-methionine in the cytosol. 5-methyltetrahydropteroyltri-L-glutamate:L-homocysteine S-methyltransferase, encoded by (C_linearis_contig14_2894_1) or (C_linearis_contig28_7014_1).
- H2O + ATP + L-methionine -> S-adenosyl-L-methionine + phosphate + diphosphate in the cytosol. ATP:L-methione S-adenosyltransferase, encoded by C_linearis_contig28_7242_1.

Genes: C_linearis_contig61_13428_1, C_linearis_contig10_605_1, C_linearis_contig14_2894_1, C_linearis_contig28_7014_1, C_linearis_contig28_7242_1